# Phytohormone action (part 1 of 2)

Organism: Saccharum spontaneum
Source: MapMan bin assignment (PLAZA 5.0)

Phytohormone action > abscisic acid (107):
- Sspon.04G0005430-2C
- Sspon.01G0029940-1P
- Sspon.04G0034600-1C
- Sspon.03G0035610-2D
- Sspon.05G0023460-3D
- Sspon.08G0018830-2D
- Sspon.02G0013240-4D
- Sspon.04G0014670-3C
- Sspon.04G0014040-3C
- Sspon.04G0014040-4D
- Sspon.03G0012580-1A
- Sspon.05G0023460-2C
- Sspon.02G0020750-3D
- Sspon.02G0013240-3C
- Sspon.02G0020760-2B
- Sspon.07G0003250-1A
- Sspon.01G0024170-1A
- Sspon.03G0031470-3D
- Sspon.05G0001100-1A
- Sspon.07G0005870-1T
- Sspon.01G0020700-3C
- Sspon.01G0050620-1C
- Sspon.07G0008660-1T
- Sspon.04G0014670-1P
- Sspon.02G0014140-3D
- Sspon.02G0025740-2C
- Sspon.07G0008660-1A
- Sspon.02G0013240-1A
- Sspon.05G0001100-2P
- Sspon.03G0032350-1B
- Sspon.07G0000220-1P
- Sspon.08G0017880-3D
- Sspon.07G0003250-1P
- Sspon.02G0051940-1C
- Sspon.05G0025550-2C
- Sspon.08G0017880-2C
- Sspon.01G0029940-2P
- Sspon.07G0000220-1A
- Sspon.07G0005870-1A
- Sspon.08G0017880-1B
- Sspon.01G0024170-2D
- Sspon.01G0024170-1P
- Sspon.01G0029960-1A
- Sspon.02G0020760-1A
- Sspon.01G0020700-1A
- Sspon.01G0062350-1D
- Sspon.03G0031470-2C
- Sspon.02G0026660-4D
- Sspon.07G0025390-1B
- Sspon.02G0013240-2B
- Sspon.04G0014040-1T
- Sspon.05G0025550-1T
- Sspon.05G0001100-3P
- Sspon.07G0000220-3C
- Sspon.01G0062350-1P
- Sspon.05G0023460-1B
- Sspon.03G0011020-2D
- Sspon.04G0005430-3D
- Sspon.07G0025390-2C
- Sspon.04G0014670-4D
- Sspon.04G0014040-1A
- Sspon.07G0025390-3D
- Sspon.08G0006890-1A
- Sspon.07G0008660-2B
- Sspon.03G0011020-1A
- Sspon.07G0008660-4D
- Sspon.05G0025550-1B
- Sspon.08G0006890-3C
- Sspon.02G0043460-1B
- Sspon.02G0045350-1B
- Sspon.04G0005430-1P
- Sspon.07G0005870-2D
- Sspon.04G0014670-1A
- Sspon.01G0020700-4D
- Sspon.01G0051780-1C
- Sspon.01G0014720-2D
- Sspon.05G0001100-2D
- Sspon.02G0014140-2C
- Sspon.02G0043460-2C
- Sspon.01G0051780-1P
- Sspon.03G0031470-1B
- Sspon.02G0013240-1P
- Sspon.04G0014040-2B
- Sspon.02G0020750-1A
- Sspon.01G0030000-1A
- Sspon.08G0017880-1P
- Sspon.04G0014670-2B
- Sspon.03G0012580-2B
- Sspon.07G0000220-2B
- Sspon.08G0006890-2B
- Sspon.02G0043460-1T
- Sspon.07G0025390-1T
- Sspon.04G0034600-2D
- Sspon.02G0051940-2D
- Sspon.02G0014140-1A
- Sspon.07G0000220-2P
- Sspon.01G0030020-1P
- Sspon.02G0025740-1A
- Sspon.04G0005430-1A
- Sspon.02G0045350-1P
- Sspon.03G0012580-3C
- Sspon.01G0051780-2D
- Sspon.08G0006890-4D
- Sspon.02G0020750-2B
- Sspon.07G0008660-3C
- Sspon.01G0014720-1A
- Sspon.01G0020700-2B

Phytohormone action > signalling peptides (307):
Sspon.08G0006810-4D, Sspon.07G0015120-1A, Sspon.01G0046450-2C, Sspon.06G0003990-1A, Sspon.05G0003620-1A, Sspon.02G0052260-1C, Sspon.02G0021690-1A, Sspon.03G0021010-2B, Sspon.02G0032310-1A, Sspon.01G0049450-2D, Sspon.07G0002880-2B, Sspon.01G0049450-1B, Sspon.03G0015610-2B, Sspon.02G0012170-2D, Sspon.05G0025910-2D, Sspon.05G0019650-4P, Sspon.03G0035100-1B, Sspon.07G0030920-2D, Sspon.08G0014640-3D, Sspon.02G0027070-2C, Sspon.03G0039520-1C, Sspon.08G0016950-1A, Sspon.07G0005760-2B, Sspon.06G0021120-2C, Sspon.01G0021960-1A,
Sspon.06G0016050-1A, Sspon.07G0015120-2B, Sspon.02G0036820-1B, Sspon.02G0035680-1B, Sspon.06G0007270-4D, Sspon.02G0028180-1A, Sspon.03G0025290-1A, Sspon.01G0009510-1A, Sspon.02G0032310-2C, Sspon.03G0029910-1B, Sspon.03G0014370-3C, Sspon.03G0021790-3C, Sspon.03G0025290-2C, Sspon.07G0024360-2C, Sspon.02G0037220-2D, Sspon.03G0041280-1C, Sspon.03G0015610-1A, Sspon.05G0019650-1T, Sspon.02G0054440-1C, Sspon.01G0049490-1P, Sspon.01G0005800-2B, Sspon.06G0015520-3D, Sspon.03G0021170-2B, Sspon.06G0019110-1A, Sspon.01G0046450-1B,
Sspon.06G0003990-1P, Sspon.05G0019650-3C, Sspon.01G0009510-2D, Sspon.04G0025600-2C, Sspon.08G0004640-4D, Sspon.08G0004640-2B, Sspon.03G0028200-2C, Sspon.03G0017590-1P, Sspon.02G0034320-2C, Sspon.05G0028560-1B, Sspon.05G0002040-1A, Sspon.01G0023160-2C, Sspon.03G0010940-2D, Sspon.01G0025650-1A, Sspon.05G0031470-2D, Sspon.01G0023160-3D, Sspon.05G0019650-3P, Sspon.07G0028930-1B, Sspon.02G0020330-2B, Sspon.05G0014920-2B, Sspon.02G0001260-1A, Sspon.03G0027400-1B, Sspon.04G0029860-2C, Sspon.02G0028180-3D, Sspon.02G0001260-2C,
Sspon.03G0023550-2B, Sspon.08G0014640-1P, Sspon.08G0014640-2B, Sspon.02G0021690-4D, Sspon.08G0016950-2B, Sspon.07G0028930-2C, Sspon.08G0003070-1P, Sspon.08G0010280-1A, Sspon.06G0007270-2B, Sspon.02G0016550-3C, Sspon.05G0001220-2D, Sspon.04G0018330-1A, Sspon.05G0019650-2P, Sspon.07G0024360-1B, Sspon.01G0001420-4D, Sspon.04G0022860-2C, Sspon.01G0049490-2P, Sspon.04G0003010-2B, Sspon.02G0014650-1A, Sspon.02G0021690-2B, Sspon.02G0045800-3D, Sspon.02G0045800-1B, Sspon.04G0013210-1A, Sspon.04G0024830-3D, Sspon.02G0007220-2C,
Sspon.02G0054440-2D, Sspon.02G0007220-1A, Sspon.07G0005760-3D, Sspon.02G0026070-2B, Sspon.05G0003620-4D, Sspon.05G0013310-2C, Sspon.04G0024830-1P, Sspon.06G0019310-1B, Sspon.06G0021120-1B, Sspon.07G0002880-1A, Sspon.03G0021170-1A, Sspon.01G0023160-1P, Sspon.05G0024770-1B, Sspon.06G0019310-2D, Sspon.03G0025290-3D, Sspon.01G0038740-2C, Sspon.05G0028560-3D, Sspon.03G0035650-1B, Sspon.01G0038860-2C, Sspon.02G0037310-1B, Sspon.03G0023550-2T, Sspon.02G0020330-1A, Sspon.01G0008980-1A, Sspon.04G0003010-1A, Sspon.08G0010280-1P,
Sspon.02G0021860-2D, Sspon.02G0012140-1A, Sspon.01G0039020-2C, Sspon.08G0000420-2C, Sspon.03G0014370-1A, Sspon.07G0012010-1A, Sspon.07G0012280-3C, Sspon.06G0032630-1C, Sspon.07G0011670-1A, Sspon.07G0030920-1C, Sspon.03G0027400-2C, Sspon.06G0015520-2C, Sspon.06G0019990-1B, Sspon.08G0003070-2B, Sspon.06G0007270-1A, Sspon.03G0010940-1A, Sspon.08G0009910-1A, Sspon.03G0028200-1B, Sspon.05G0009660-2B, Sspon.02G0032310-3D, Sspon.01G0049490-1B, Sspon.02G0012170-1P, Sspon.02G0016550-4D, Sspon.01G0008980-3D, Sspon.04G0030440-1C,
Sspon.03G0021790-1P, Sspon.03G0021790-1A, Sspon.04G0022860-1B, Sspon.02G0021690-3C, Sspon.03G0027410-2D, Sspon.03G0023510-1A, Sspon.08G0003070-1A, Sspon.07G0012280-1A, Sspon.02G0011600-1A, Sspon.08G0001780-2C, Sspon.08G0001780-1A, Sspon.03G0023960-2B, Sspon.07G0024360-3D, Sspon.08G0006810-2B, Sspon.02G0001260-3D, Sspon.08G0006810-1A, Sspon.07G0002180-1A, Sspon.02G0035680-2C, Sspon.08G0009750-3D, Sspon.02G0021690-1T, Sspon.07G0004360-2C, Sspon.05G0025450-1B, Sspon.03G0036730-1B, Sspon.02G0042780-1B, Sspon.07G0012280-2B,
Sspon.02G0016550-2B, Sspon.07G0011940-1A, Sspon.05G0014920-1A, Sspon.02G0032280-3C, Sspon.02G0036820-2C, Sspon.07G0011670-2C, Sspon.08G0003070-4D, Sspon.07G0004370-1A, Sspon.01G0023160-1A, Sspon.02G0027070-1A, Sspon.01G0038860-1B, Sspon.05G0025450-2D, Sspon.05G0021240-2D, Sspon.02G0032280-4D, Sspon.05G0019650-4D, Sspon.05G0002040-2D, Sspon.04G0031900-2D, Sspon.05G0022350-1B, Sspon.02G0016550-1P, Sspon.06G0007270-3C, Sspon.03G0043080-1C, Sspon.02G0037310-2C, Sspon.06G0033910-1D, Sspon.05G0028560-1T, Sspon.03G0023510-2D,
Sspon.08G0004640-3C, Sspon.07G0017540-3C, Sspon.02G0034320-1P, Sspon.06G0003990-2B, Sspon.02G0028180-2C, Sspon.04G0029850-1B, Sspon.01G0005800-1A, Sspon.07G0004370-2C, Sspon.06G0019990-2C, Sspon.07G0002180-2B, Sspon.03G0023550-1A, Sspon.05G0009660-1A, Sspon.01G0039840-1B, Sspon.07G0017540-2B, Sspon.03G0021010-3C, Sspon.04G0029860-1B, Sspon.01G0009510-1P, Sspon.05G0002820-2B, Sspon.03G0027410-1B, Sspon.03G0008400-1A, Sspon.08G0010280-3D, Sspon.07G0004360-1A, Sspon.01G0003570-2B, Sspon.03G0017180-2C, Sspon.01G0011570-2C,
Sspon.08G0009750-1A, Sspon.01G0042080-1B, Sspon.05G0031470-1C, Sspon.03G0014370-2B, Sspon.02G0053150-1C, Sspon.03G0023960-4D, Sspon.02G0012140-2C, Sspon.01G0046450-3D, Sspon.03G0028200-3D, Sspon.04G0029850-3D, Sspon.02G0014650-2B, Sspon.08G0014630-1A, Sspon.01G0038740-1B, Sspon.07G0035620-1D, Sspon.02G0054430-1C, Sspon.07G0011940-3D, Sspon.04G0024830-2P, Sspon.01G0008980-2B, Sspon.05G0013310-1P, Sspon.03G0017590-2C, Sspon.03G0021790-2B, Sspon.04G0024210-1B, Sspon.07G0034580-2D, Sspon.03G0036520-1B, Sspon.03G0021160-1A,
Sspon.08G0009910-2C, Sspon.05G0019650-1P, Sspon.02G0037230-1B, Sspon.01G0011570-1A, Sspon.01G0021960-2B, Sspon.02G0021860-1A, Sspon.01G0060380-1D, Sspon.08G0006810-3C, Sspon.08G0016950-3D, Sspon.05G0013310-3D, Sspon.02G0045800-2C, Sspon.01G0049490-2D, Sspon.08G0010280-2B, Sspon.04G0024830-1B, Sspon.05G0014920-3D, Sspon.01G0049450-1P, Sspon.07G0031380-1C, Sspon.02G0016550-2P, Sspon.05G0024770-2D, Sspon.03G0028430-1B, Sspon.02G0012170-1A, Sspon.07G0034580-1C, Sspon.05G0000870-2B, Sspon.08G0016490-3D, Sspon.07G0011940-2C,
Sspon.06G0034350-1D, Sspon.05G0019650-1A, Sspon.01G0054150-1C, Sspon.07G0004360-1T, Sspon.03G0036520-2C, Sspon.06G0035280-1D, Sspon.02G0034320-1B, Sspon.05G0013310-1A, Sspon.03G0021010-1A, Sspon.02G0054430-2D, Sspon.04G0024830-2C, Sspon.03G0017590-1T, Sspon.03G0021170-3D, Sspon.03G0017180-1A, Sspon.04G0030440-2D, Sspon.06G0036150-1D, Sspon.01G0035740-1B, Sspon.02G0037220-1B, Sspon.01G0009610-1A, Sspon.08G0014640-1A, Sspon.02G0026070-1A, Sspon.08G0003070-3C, Sspon.07G0012010-3D, Sspon.01G0039020-1B, Sspon.02G0026070-3D,
Sspon.02G0014650-3C, Sspon.04G0013210-2D, Sspon.02G0011890-4D, Sspon.06G0003990-4D, Sspon.05G0019650-2B, Sspon.01G0025650-2D, Sspon.02G0051490-1C

Phytohormone action > auxin (240):
Sspon.03G0007120-1A, Sspon.04G0003600-2B, Sspon.01G0012730-1A, Sspon.03G0036240-2C, Sspon.06G0020000-1B, Sspon.03G0036430-1B, Sspon.03G0041260-1C, Sspon.05G0020310-2B, Sspon.07G0010810-3D, Sspon.06G0000150-1A, Sspon.08G0007190-1A, Sspon.03G0036500-1B, Sspon.07G0012970-1A, Sspon.03G0005230-2C, Sspon.05G0014830-3D, Sspon.03G0042870-1P, Sspon.04G0031360-2D, Sspon.07G0004680-2C, Sspon.06G0007860-1A, Sspon.01G0001780-4D, Sspon.02G0041760-3D, Sspon.08G0019170-2C, Sspon.05G0001900-3C, Sspon.01G0004790-1A, Sspon.08G0020950-1B,
Sspon.03G0024420-2C, Sspon.03G0010320-3C, Sspon.07G0017180-1A, Sspon.03G0017500-1A, Sspon.01G0040550-2C, Sspon.05G0012480-4D, Sspon.03G0006790-1A, Sspon.08G0006600-1A, Sspon.07G0028360-2C, Sspon.04G0003600-2P, Sspon.04G0014810-2B, Sspon.07G0012970-2B, Sspon.03G0036240-1P, Sspon.05G0001900-4D, Sspon.03G0007120-1T, Sspon.03G0034820-2C, Sspon.03G0007120-2T, Sspon.08G0013920-2B, Sspon.06G0010720-2B, Sspon.02G0040080-1B, Sspon.04G0001230-3D, Sspon.03G0034540-1B, Sspon.07G0004680-1A, Sspon.01G0023790-1P, Sspon.01G0012730-2C,
Sspon.05G0012480-3C, Sspon.03G0011430-1A, Sspon.07G0017180-2P, Sspon.03G0044100-1C, Sspon.03G0003950-1P, Sspon.04G0001230-2C, Sspon.06G0014540-2B, Sspon.06G0007980-1A, Sspon.08G0014070-1A, Sspon.02G0010870-3C, Sspon.03G0000510-1A, Sspon.05G0014830-1P, Sspon.03G0022760-1A, Sspon.05G0028160-1B, Sspon.08G0022500-2C, Sspon.01G0024090-4D, Sspon.03G0024820-2B, Sspon.07G0003900-4D, Sspon.02G0011580-2B, Sspon.03G0010360-1A, Sspon.03G0036240-1B, Sspon.01G0028160-3C, Sspon.04G0018530-1A, Sspon.02G0010870-1A, Sspon.03G0022760-4D,
Sspon.03G0022760-3C, Sspon.06G0007980-2B, Sspon.05G0009980-1A, Sspon.05G0009080-1A, Sspon.02G0008260-1A, Sspon.02G0044400-1B, Sspon.04G0014810-1A, Sspon.03G0024420-1P, Sspon.01G0003550-1A, Sspon.01G0024090-1P, Sspon.06G0010720-3D, Sspon.02G0011610-2B, Sspon.02G0026740-2D, Sspon.05G0012480-2B, Sspon.05G0009980-1P, Sspon.02G0009510-1A, Sspon.06G0014540-1A, Sspon.06G0019860-2C, Sspon.02G0008260-2B, Sspon.04G0003600-4D, Sspon.03G0007120-2D, Sspon.05G0033360-2D, Sspon.01G0023800-1T, Sspon.03G0024820-1A, Sspon.02G0040080-2D,
Sspon.02G0011550-3C, Sspon.07G0012970-3C, Sspon.07G0002380-3D, Sspon.03G0036500-2D, Sspon.01G0023790-2B, Sspon.02G0010870-2B, Sspon.08G0013920-1A, Sspon.04G0000570-1A, Sspon.04G0003600-1P, Sspon.04G0022130-1B, Sspon.02G0011550-2B, Sspon.07G0011700-1A, Sspon.05G0016400-1A, Sspon.08G0014070-3D, Sspon.03G0034550-1B, Sspon.03G0024820-3C, Sspon.02G0053970-1C, Sspon.02G0010870-1P, Sspon.07G0011700-2C, Sspon.03G0030270-2C, Sspon.04G0022130-2C, Sspon.05G0028160-1P, Sspon.05G0009080-2B, Sspon.05G0022390-2D, Sspon.05G0009080-3D,
Sspon.03G0003950-2C, Sspon.05G0012480-1A, Sspon.05G0020310-3C, Sspon.08G0014070-2B, Sspon.03G0010360-2B, Sspon.03G0030270-3D, Sspon.04G0012080-1A, Sspon.03G0005770-3D, Sspon.03G0022760-1P, Sspon.01G0023790-3C, Sspon.07G0010810-2B, Sspon.02G0010870-4D, Sspon.05G0001900-2B, Sspon.03G0005230-1A, Sspon.01G0023800-3C, Sspon.03G0030270-1B, Sspon.02G0009510-2D, Sspon.02G0045200-1B, Sspon.06G0019860-3D, Sspon.08G0020950-2C, Sspon.08G0006600-4D, Sspon.01G0023790-1A, Sspon.07G0017180-1P, Sspon.01G0050600-1C, Sspon.01G0004790-2D,
Sspon.01G0023800-1P, Sspon.01G0023800-2B, Sspon.06G0014540-1P, Sspon.02G0011610-1A, Sspon.06G0013230-2C, Sspon.04G0012080-2C, Sspon.05G0014830-1A, Sspon.06G0013230-3D, Sspon.05G0028160-2P, Sspon.05G0016400-3D, Sspon.08G0006600-1P, Sspon.04G0000570-2C, Sspon.07G0003900-2B, Sspon.03G0041260-2D, Sspon.07G0020030-2D, Sspon.04G0001230-1A, Sspon.03G0024420-1A, Sspon.02G0033930-1B, Sspon.07G0010810-1A, Sspon.05G0020310-1A, Sspon.07G0002380-1A, Sspon.03G0034820-1B, Sspon.07G0003900-1A, Sspon.03G0040440-1C, Sspon.07G0012970-4D,
Sspon.03G0036240-3D, Sspon.02G0026740-1A, Sspon.01G0028160-2B, Sspon.03G0022760-2P, Sspon.03G0042870-2D, Sspon.03G0022760-2B, Sspon.05G0028160-2C, Sspon.02G0011550-1A, Sspon.03G0024420-3D, Sspon.05G0001900-1A, Sspon.03G0034540-2D, Sspon.07G0032380-1C, Sspon.01G0028160-1A, Sspon.02G0011610-3C, Sspon.04G0014810-1P, Sspon.05G0020310-4D, Sspon.04G0022130-1P, Sspon.07G0003900-3C, Sspon.08G0006600-2B, Sspon.05G0020230-1A, Sspon.07G0020030-1A, Sspon.02G0041760-2C, Sspon.01G0040550-1B, Sspon.08G0019170-1B, Sspon.02G0045200-2C,
Sspon.08G0006600-3C, Sspon.01G0022590-3D, Sspon.04G0014810-3D, Sspon.07G0002380-2B, Sspon.07G0002380-1T, Sspon.03G0034820-1T, Sspon.02G0041760-1B, Sspon.03G0005770-1A, Sspon.02G0044400-2D, Sspon.01G0023800-1A, Sspon.01G0023790-2P, Sspon.04G0003600-3C, Sspon.01G0006700-3D, Sspon.07G0011700-3D, Sspon.05G0014830-2C, Sspon.05G0016400-2B, Sspon.02G0033930-1P, Sspon.03G0000510-2B, Sspon.03G0024820-4D, Sspon.06G0020000-2D, Sspon.03G0010360-3C, Sspon.03G0010320-2B, Sspon.01G0003550-2B, Sspon.01G0006700-1A, Sspon.04G0000570-3D,
Sspon.01G0028160-4D, Sspon.05G0033360-1C, Sspon.01G0040550-1P, Sspon.07G0004680-3D, Sspon.01G0024090-2B, Sspon.06G0000150-2D, Sspon.07G0003900-1T, Sspon.08G0019170-3D, Sspon.06G0014540-4D, Sspon.03G0005770-2C, Sspon.06G0013230-1A, Sspon.04G0003600-1A, Sspon.04G0031360-1C, Sspon.03G0010320-1A, Sspon.08G0025000-1C

Identifier: 11
Child terms with annotated genes: Phytohormone action > abscisic acid (107); Phytohormone action > signalling peptides (307); Phytohormone action > auxin (240); Phytohormone action > brassinosteroid (105); Phytohormone action > cytokinin (156); Phytohormone action > ethylene (139); Phytohormone action > gibberellin (85); Phytohormone action > jasmonic acid (75); Phytohormone action > salicylic acid (19); Phytohormone action > strigolactone (48)
